Myo-inositol biosynthesis in Sparassis crispa

Class: Polyol metabolism. Proteins placed by automatic annotation (unreviewed entries).

Sub-pathway: myo-inositol from D-glucose 6-phosphate
Step 1 of 2: inositol-3-phosphate synthase (EC 5.5.1.4). Genes: SCP_0305620 (A0A401GF98)
  D-glucose 6-phosphate = 1D-myo-inositol 3-phosphate [RHEA:10716]
Step 2 of 2: inositol-phosphate phosphatase (EC 3.1.3.25). Genes: SCP_0102080 (A0A401G596)
  a myo-inositol phosphate + H2O = myo-inositol + phosphate [RHEA:24056]
